Menaquinone biosynthesis in Flaviramulus basaltis

Class: Quinol/quinone metabolism. Proteins placed by automatic annotation (unreviewed entries).

Sub-pathway: menaquinol from 1,4-dihydroxy-2-naphthoate
Step 1 of 2: 1,4-dihydroxy-2-naphthoate polyprenyltransferase (EC 2.5.1.74). Genes: menA (SAMN05428642_102296, A0A1K2IH38)
  an all-trans-polyprenyl diphosphate + 1,4-dihydroxy-2-naphthoate + H(+) = a 2-demethylmenaquinol + CO2 + diphosphate [RHEA:26478]
Step 2 of 2: demethylmenaquinone methyltransferase (EC 2.1.1.163). Genes: menG (SAMN05428642_103286, A0A1K2IMP5)
  a 2-demethylmenaquinol + S-adenosyl-L-methionine = a menaquinol + S-adenosyl-L-homocysteine + H(+) [RHEA:42640]

Not placed at a step:
Member: 2-succinyl-5-enolpyruvyl-6-hydroxy-3-cyclohexene-1-carboxylic-acid synthase (EC 2.2.1.9). Genes: menD (SAMN05428642_10418, A0A1K2IP68)
  isochorismate + 2-oxoglutarate + H(+) = 5-enolpyruvoyl-6-hydroxy-2-succinyl-cyclohex-3-ene-1-carboxylate + CO2 [RHEA:25593]
Member: 1,4-dihydroxy-2-naphthoyl-CoA synthase (EC 4.1.3.36). Genes: menB (SAMN05428642_102297, A0A1K2IHI2)
  2-succinylbenzoyl-CoA + H(+) = 1,4-dihydroxy-2-naphthoyl-CoA + H2O [RHEA:26562]
